Glycine, serine and threonine metabolism - Rossellomorea sp. y25
KEGG pathway ross00260
Organism: Rossellomorea sp. y25 (Prokaryotes > Bacteria > Bacilli > Rossellomorea)
The steps and any description are KEGG's general ones. This genome's genes are matched to them by orthology.
Class: Metabolism > Amino acid metabolism

Serine is derived from 3-phospho-D-glycerate, an intermediate of glycolysis, and glycine is derived from serine. Threonine is an essential amino acid, which animals cannot synthesize. In bacteria and plants, threonine is derived from aspartate.

## Threonine biosynthesis, aspartate => homoserine => threonine (module M00018, complete in this genome)
Step 1: L-Aspartate => 4-Phospho-L-aspartate. ATP + L-Aspartate <=> ADP + 4-Phospho-L-aspartate (R00480, EC 2.7.2.4). Catalysed by aspartate kinase: dapG (V2W31_10190), V2W31_16660, V2W31_19690.
Step 2: 4-Phospho-L-aspartate => L-Aspartate 4-semialdehyde. L-Aspartate 4-semialdehyde + Orthophosphate + NADP+ <=> 4-Phospho-L-aspartate + NADPH + H+ (R02291, EC 1.2.1.11). Catalysed by aspartate-semialdehyde dehydrogenase: asd (V2W31_10185).
Step 3: L-Aspartate 4-semialdehyde <=> L-Homoserine. L-Homoserine + NAD+ <=> L-Aspartate 4-semialdehyde + NADH + H+ (R01773, EC 1.1.1.3). Catalysed by homoserine dehydrogenase: V2W31_02460, V2W31_19695. Alternatively: L-Homoserine + NADP+ <=> L-Aspartate 4-semialdehyde + NADPH + H+ (R01775, EC 1.1.1.3). Catalysed by homoserine dehydrogenase: V2W31_02460, V2W31_19695.
Step 4: L-Homoserine => O-Phospho-L-homoserine. ATP + L-Homoserine <=> ADP + O-Phospho-L-homoserine (R01771, EC 2.7.1.39). Catalysed by homoserine kinase: thrB (V2W31_02470).
Step 5: O-Phospho-L-homoserine => L-Threonine. O-Phospho-L-homoserine + H2O <=> L-Threonine + Orthophosphate (R01466, EC 4.2.3.1). Catalysed by threonine synthase: thrC (V2W31_02465).

## Serine biosynthesis, glycerate-3P => serine (module M00020, complete in this genome)
Step 1: 3-Phospho-D-glycerate <=> 3-Phosphonooxypyruvate. 3-Phospho-D-glycerate + NAD+ <=> 3-Phosphonooxypyruvate + NADH + H+ (R01513, EC 1.1.1.95). Catalysed by D-3-phosphoglycerate dehydrogenase / 2-oxoglutarate reductase: V2W31_20135.
Step 2: 3-Phosphonooxypyruvate <=> O-Phospho-L-serine. O-Phospho-L-serine + 2-Oxoglutarate <=> 3-Phosphonooxypyruvate + L-Glutamate (R04173, EC 2.6.1.52). Catalysed by phosphoserine aminotransferase: serC (V2W31_20140).
Step 3: O-Phospho-L-serine => L-Serine. O-Phospho-L-serine + H2O <=> L-Serine + Orthophosphate (R00582, EC 3.1.3.3). Catalysed by phosphoserine phosphatase: V2W31_12460.

## Glycine cleavage system (module M00621, complete in this genome)
Step 1: Glycine + Lipoylprotein <=> [Protein]-S8-aminomethyldihydrolipoyllysine + CO2 (R03425, EC 1.4.4.2). Catalysed by glycine cleavage system P protein (glycine dehydrogenase) subunit 1: gcvPA (V2W31_15005); glycine cleavage system P protein (glycine dehydrogenase) subunit 2: gcvPB (V2W31_15000).
Step 2: [Protein]-S8-aminomethyldihydrolipoyllysine + Tetrahydrofolate <=> Dihydrolipoylprotein + 5,10-Methylenetetrahydrofolate + Ammonia (R04125, EC 2.1.2.10). Catalysed by glycine cleavage system T protein (aminomethyltransferase): gcvT (V2W31_15010).
Step 3: Dihydrolipoylprotein => Lipoylprotein. Dihydrolipoylprotein + NAD+ <=> Lipoylprotein + NADH + H+ (R03815, EC 1.8.1.4). Catalysed by dihydrolipoyl dehydrogenase: lpdA (V2W31_02380), lpdA (V2W31_09100), lpdA (V2W31_14795).
Step 4: From the substrate of step 2: Glycine + Tetrahydrofolate => Ammonia + 5,10-Methylenetetrahydrofolate. Glycine + Tetrahydrofolate + NAD+ <=> 5,10-Methylenetetrahydrofolate + Ammonia + CO2 + NADH + H+ (R01221, EC 1.4.1.27). Catalysed by glycine cleavage system P protein (glycine dehydrogenase) subunit 1: gcvPA; glycine cleavage system P protein (glycine dehydrogenase) subunit 2: gcvPB; dihydrolipoyl dehydrogenase: lpdA; glycine cleavage system T protein (aminomethyltransferase): gcvT; glycine cleavage system H protein: gcvH (V2W31_19310).

## Further reactions
- Glycine <=> L-Serine. 5,10-Methylenetetrahydrofolate + Glycine + H2O <=> Tetrahydrofolate + L-Serine (R00945, EC 2.1.2.1). Catalysed by glycine hydroxymethyltransferase: glyA (V2W31_22085).
- L-Serine => Pyruvate. L-Serine <=> Pyruvate + Ammonia (R00220, EC 4.3.1.17, 4.3.1.19). Catalysed by L-serine dehydratase: sdaAB (V2W31_09725), sdaAA (V2W31_09730); threonine dehydratase: ilvA (V2W31_02455).
- L-Cystathionine <=> L-Cysteine. L-Cystathionine + H2O <=> L-Cysteine + Ammonia + 2-Oxobutanoate (R01001, EC 4.4.1.1). Catalysed by cystathionine gamma-lyase / homocysteine desulfhydrase: V2W31_15735.
- Glycine <=> L-2-Amino-3-oxobutanoic acid. Acetyl-CoA + Glycine <=> CoA + L-2-Amino-3-oxobutanoic acid (R00371, EC 2.3.1.29). Catalysed by glycine C-acetyltransferase: V2W31_22500.
- L-Threonine => 2-Oxobutanoate. L-Threonine <=> 2-Oxobutanoate + Ammonia (R00996, EC 4.3.1.19). Catalysed by threonine dehydratase: ilvA.
- L-Serine <=> D-Serine (R00589, EC 5.1.1.10). Catalysed by amino-acid racemase: V2W31_17415.
- D-Serine <=> Pyruvate. D-Serine <=> Pyruvate + Ammonia (R00221, EC 4.3.1.18). Catalysed by D-serine dehydratase: V2W31_05425.
- L-Serine => Phosphatidylserine. CDP-diacylglycerol + L-Serine <=> CMP + Phosphatidylserine (R01800, EC 2.7.8.8). Catalysed by CDP-diacylglycerol---serine O-phosphatidyltransferase: pssA (V2W31_10845), pssA (V2W31_15705).
- L-Serine => L-Tryptophan. L-Serine + Indoleglycerol phosphate <=> L-Tryptophan + D-Glyceraldehyde 3-phosphate + H2O (R02722, EC 4.2.1.20). Catalysed by tryptophan synthase alpha chain: trpA (V2W31_13185); tryptophan synthase beta chain: trpB (V2W31_13190).
- D-Glycerate => 2-Phospho-D-glycerate. D-Glycerate + ATP <=> 2-Phospho-D-glycerate + ADP (R08572, EC 2.7.1.165). Catalysed by glycerate 2-kinase: V2W31_00170.
- 2-Phospho-D-glycerate <=> 3-Phospho-D-glycerate (R01518, EC 5.4.2.11, 5.4.2.12). Catalysed by 2,3-bisphosphoglycerate-dependent phosphoglycerate mutase: V2W31_04910, V2W31_07015, V2W31_14660; 2,3-bisphosphoglycerate-independent phosphoglycerate mutase: gpmI (V2W31_19890).

## Modules complete in this genome
- Serine biosynthesis, glycerate-3P => serine (M00020)
- Threonine biosynthesis, aspartate => homoserine => threonine (M00018)
- Glycine cleavage system (M00621)
